Molybdopterin biosynthesis in Halococcus dombrowskii H4

Genome GCF_022870485.1 (Euryarchaeota); 10 of 12 orthologous groups present.

- ModA, ABC-type molybdate transport system, periplasmic component (COG0725): MUK72_RS09370 (WP_244699401.1, 387 aa)
- MoaA, GTP 3',8-cyclase MoaA (COG2896; EC 4.1.99.22): MUK72_RS10925 (WP_244700367.1, 319 aa)
  GTP + AH2 + S-adenosyl-L-methionine = (8S)-3',8-cyclo-7,8-dihydroguanosine 5'-triphosphate + 5'-deoxyadenosine + L-methionine + A + H(+)
- MoaC, Molybdenum cofactor biosynthesis enzyme MoaC (COG0315; EC 4.6.1.17): MUK72_RS11435 (WP_244700685.1, 166 aa)
  (8S)-3',8-cyclo-7,8-dihydroguanosine 5'-triphosphate = cyclic pyranopterin phosphate + diphosphate
- MoaE, Molybdopterin synthase catalytic subunit MoaE (COG0314; EC 2.8.1.12): MUK72_RS00580 (WP_244702656.1, 273 aa)
  2 [molybdopterin-synthase sulfur-carrier protein]-C-terminal-Gly-aminoethanethioate + cyclic pyranopterin phosphate + H2O = molybdopterin + 2 [molybdopterin-synthase sulfur-carrier protein]-C-terminal Gly-Gly + 2 H(+)
- MoaD, Molybdopterin synthase sulfur carrier subunit MoaD (COG1977; EC 2.8.1.12): MUK72_RS12010 (WP_244701072.1, 91 aa)
  2 [molybdopterin-synthase sulfur-carrier protein]-C-terminal-Gly-aminoethanethioate + cyclic pyranopterin phosphate + H2O = molybdopterin + 2 [molybdopterin-synthase sulfur-carrier protein]-C-terminal Gly-Gly + 2 H(+)
- MobA, Molybdopterin-guanine dinucleotide biosynthesis protein A (COG0746; EC 2.7.7.77): MUK72_RS10920 (WP_244700324.1, 208 aa)
  Mo-molybdopterin + GTP + H(+) = Mo-molybdopterin guanine dinucleotide + diphosphate
- MobB, Molybdopterin-guanine dinucleotide biosynthesis adapter protein (COG1763): MUK72_RS00580 (WP_244702656.1, 273 aa)
- ThiF, Molybdopterin biosynthesis adenylyltransferase (COG0476; EC 2.7.7.80): MUK72_RS03880 (WP_244704121.1, 270 aa)
  [molybdopterin-synthase sulfur-carrier protein]-C-terminal Gly-Gly + ATP + H(+) = [molybdopterin-synthase sulfur-carrier protein]-C-terminal Gly-Gly-AMP + diphosphate
- MoeA, Molybdopterin Mo-transferase (COG0303; EC 2.10.1.1): MUK72_RS00740 (WP_244702717.1, 402 aa), MUK72_RS00745 (WP_244702719.1, 624 aa), MUK72_RS09805 (WP_244699584.1, 396 aa)
  adenylyl-molybdopterin + molybdate = Mo-molybdopterin + AMP + H(+)
- MoaB, Molybdopterin adenylyltransferase MoaB/MogA (COG0521; EC 2.7.7.75): MUK72_RS00885 (WP_244702822.1, 207 aa)
  molybdopterin + ATP + H(+) = adenylyl-molybdopterin + diphosphate
Not found in this genome: ModB (COG4149), ModC (COG4148)
